Pathway: Biosynthesis of type II polyketide products - Saccharopolyspora erythraea
KEGG pathway sen01057
Organism: Saccharopolyspora erythraea (Prokaryotes > Bacteria > Actinomycetota > Saccharopolyspora)
Derived from the reference map by orthology, which does not show that the pathway is active here.
Class: Metabolism > Metabolism of terpenoids and polyketides

## Dihydrokalafungin biosynthesis, octaketide => dihydrokalafungin (module M00779, partly present)
Step 1: Octaketide bicyclic intermediate => (S)-Chiral alcohol. Octaketide bicyclic intermediate + NADPH + H+ <=> (S)-Chiral alcohol + NADP+ (R09306, EC 1.1.1.-). Catalysed by ketoreductase RED1: SACE_5408.
Step 2: (S)-Chiral alcohol <=> (S)-Hemiketal (R09307). Catalysed by ketoreductase RED1: SACE_5408.
Step 3: (S)-Hemiketal => (S)-DNPA. (S)-Hemiketal <=> (S)-DNPA + H2O (R09308, EC 4.2.1.-). Catalysed by ketoreductase RED1: SACE_5408; dehydratase: SACE_5375.
Step 4: (S)-DNPA => 6-Deoxydihydrokalafungin. Reaction R06695. No gene is listed for this step.
Step 5: 6-Deoxydihydrokalafungin => Dihydrokalafungin. Reaction R09314 then R05705 then R06696. No gene is listed for this step.

## Further reactions
  Tetracycline => Chlortetracycline. Tetracycline + FADH2 + Cl- + Oxygen + H+ <=> Chlortetracycline + FAD + 2 H2O (R11478, EC 1.14.19.49). Catalysed by tetracycline 7-halogenase / FADH2 O2-dependent halogenase: SACE_4927.
  7,9,12-Octaketide intermediate 3 => Octaketide bicyclic intermediate. 7,9,12-Octaketide intermediate 3 <=> Octaketide bicyclic intermediate + H2O (R09305, EC 4.-.-.-). Catalysed by cyclase: SACE_3955.

## Other genes on the map
  SACE_4928: flavin reductase-like, FMN-binding [K21297; EC 1.5.1.36]
